Ribosome 50S subunit in Eleftheria terrae P9846-PB

Genome GCF_030419005.1 (Betaproteobacteria); 31 of 33 orthologous groups present.

- RplA, Ribosomal protein L1 (COG0081): N7L95_RS17420 (WP_301256523.1, 235 aa)
- RplB, Ribosomal protein L2 (COG0090): N7L95_RS17500 (WP_301256534.1, 274 aa)
- RplC, Ribosomal protein L3 (COG0087): N7L95_RS17485 (WP_301260177.1, 223 aa)
- RplD, Ribosomal protein L4 (COG0088): N7L95_RS17490 (WP_301256532.1, 206 aa)
- RplE, Ribosomal protein L5 (COG0094): N7L95_RS17550 (WP_301256542.1, 179 aa)
- RplF, Ribosomal protein L6P/L9E (COG0097): N7L95_RS17565 (WP_301256544.1, 177 aa)
- RplI, Ribosomal protein L9 (COG0359): N7L95_RS04395 (WP_301258603.1, 150 aa)
- RplJ, Ribosomal protein L10 (COG0244): N7L95_RS17425 (WP_301256524.1, 177 aa)
- RplK, Ribosomal protein L11 (COG0080): N7L95_RS17415 (WP_265407208.1, 143 aa)
- RplL, Ribosomal protein L7/L12 (COG0222): N7L95_RS17430 (WP_301256525.1, 124 aa)
- RplM, Ribosomal protein L13 (COG0102): N7L95_RS11455 (WP_265405198.1, 142 aa)
- RplN, Ribosomal protein L14 (COG0093): N7L95_RS17540 (WP_125241506.1, 122 aa)
- RplO, Ribosomal protein L15 (COG0200): N7L95_RS17585 (WP_301256548.1, 144 aa)
- RplP, Ribosomal protein L16/L10AE (COG0197): N7L95_RS17520 (WP_301256537.1, 138 aa)
- RplQ, Ribosomal protein L17 (COG0203): N7L95_RS17625 (WP_301256553.1, 132 aa)
- RplR, Ribosomal protein L18 (COG0256): N7L95_RS17570 (WP_301256545.1, 121 aa)
- RplS, Ribosomal protein L19 (COG0335): N7L95_RS07130 (WP_301259130.1, 117 aa)
- RplT, Ribosomal protein L20 (COG0292): N7L95_RS01235 (WP_301258005.1, 119 aa)
- RplU, Ribosomal protein L21 (COG0261): N7L95_RS10250 (WP_301259722.1, 103 aa)
- RplV, Ribosomal protein L22 (COG0091): N7L95_RS17510 (WP_265403393.1, 109 aa)
- RplW, Ribosomal protein L23 (COG0089): N7L95_RS17495 (WP_301256533.1, 104 aa)
- RplX, Ribosomal protein L24 (COG0198): N7L95_RS17545 (WP_301256541.1, 105 aa)
- RplY, Ribosomal protein L25 (general stress protein Ctc) (COG1825): N7L95_RS19690 (WP_301256946.1, 209 aa)
- RpmA, Ribosomal protein L27 (COG0211): N7L95_RS10245 (WP_301259721.1, 85 aa)
- RpmB, Ribosomal protein L28 (COG0227): N7L95_RS21500 (WP_301257288.1, 77 aa)
- RpmC, Ribosomal protein L29 (COG0255): N7L95_RS17525 (WP_301256538.1, 67 aa)
- RpmD, Ribosomal protein L30/L7E (COG1841): N7L95_RS17580 (WP_301256547.1, 61 aa)
- RpmE, Ribosomal protein L31 (COG0254): N7L95_RS04920 (WP_301258701.1, 86 aa)
- RpmF, Ribosomal protein L32 (COG0333): N7L95_RS09530 (WP_301259581.1, 60 aa)
- RpmI, Ribosomal protein L35 (COG0291): N7L95_RS01230 (WP_265402130.1, 67 aa)
- RpmJ, Ribosomal protein L36 (COG0257): N7L95_RS17600 (WP_047196694.1, 37 aa)
Not found in this genome: RpmG (COG0267), RpmH (COG0230)
